NADH dehydrogenase in Rathayibacter toxicus 70137

Genome GCF_000875675.1 (Actinomycetota); 1 of 15 orthologous groups present.

- NuoL, Membrane H+-translocase/NADH:ubiquinone oxidoreductase subunit 5 (chain L)/Multisubunit Na+/H+ antiporter, MnhA subunit (COG1009; EC 7.1.1.2): TI83_RS09820 (WP_082038192.1, 1013 aa)
  a ubiquinone + NADH + 5 H(+)(in) = a ubiquinol + NAD(+) + 4 H(+)(out)
Not found in this genome: NuoB (COG0377), NuoD (COG0649), NuoK (COG0713), NuoA (COG0838), NuoJ (COG0839), NuoC (COG0852), NuoH (COG1005), NuoN (COG1007), NuoM (COG1008), NuoG (COG1034), NuoI (COG1143), NuoF (COG1894), NuoE (COG1905), NDUFA12 (COG3761)
